# Vesicle trafficking > Golgi-ER retrograde trafficking > Coat protein I (COPI) coatomer machinery > coat protein complex > cargo adaptor F-subcomplex

Organism: Vaccinium macrocarpon
Source: MapMan bin assignment (PLAZA 5.0)

Vesicle trafficking > Golgi-ER retrograde trafficking > Coat protein I (COPI) coatomer machinery > coat protein complex > cargo adaptor F-subcomplex > subunit beta (2):
- vmacro05124
- vmacro18759

Vesicle trafficking > Golgi-ER retrograde trafficking > Coat protein I (COPI) coatomer machinery > coat protein complex > cargo adaptor F-subcomplex > subunit gamma (1):
vmacro02114

Vesicle trafficking > Golgi-ER retrograde trafficking > Coat protein I (COPI) coatomer machinery > coat protein complex > cargo adaptor F-subcomplex > subunit delta (2):
vmacro19861, vmacro15752

Vesicle trafficking > Golgi-ER retrograde trafficking > Coat protein I (COPI) coatomer machinery > coat protein complex > cargo adaptor F-subcomplex > subunit zeta (2):
vmacro22234 vmacro23043

Identifier: 22.2.1.1.4
Parent bin: Vesicle trafficking > Golgi-ER retrograde trafficking > Coat protein I (COPI) coatomer machinery > coat protein complex
Child terms with annotated genes: Vesicle trafficking > Golgi-ER retrograde trafficking > Coat protein I (COPI) coatomer machinery > coat protein complex > cargo adaptor F-subcomplex > subunit beta (2); Vesicle trafficking > Golgi-ER retrograde trafficking > Coat protein I (COPI) coatomer machinery > coat protein complex > cargo adaptor F-subcomplex > subunit gamma (1); Vesicle trafficking > Golgi-ER retrograde trafficking > Coat protein I (COPI) coatomer machinery > coat protein complex > cargo adaptor F-subcomplex > subunit delta (2); Vesicle trafficking > Golgi-ER retrograde trafficking > Coat protein I (COPI) coatomer machinery > coat protein complex > cargo adaptor F-subcomplex > subunit zeta (2)
